UDP-N-acetyl-alpha-D-glucosamine biosynthesis in Nitrosomonas stercoris

Class: Nucleotide-sugar biosynthesis. Proteins placed by automatic annotation (unreviewed entries).

Sub-pathway: UDP-N-acetyl-alpha-D-glucosamine from N-acetyl-alpha-D-glucosamine 1-phosphate
Step 1 of 1: UDP-N-acetylglucosamine diphosphorylase (EC 2.7.7.23); glucosamine-1-phosphate N-acetyltransferase (EC 2.3.1.157). Genes: glmU (Nstercoris_00888, A0A4Y1YLQ9)
  N-acetyl-alpha-D-glucosamine 1-phosphate + UTP + H(+) = UDP-N-acetyl-alpha-D-glucosamine + diphosphate [RHEA:13509]
  alpha-D-glucosamine 1-phosphate + acetyl-CoA = N-acetyl-alpha-D-glucosamine 1-phosphate + CoA + H(+) [RHEA:13725]
